ZNF143: predicted functional interactions
Reactome functional interaction network. Organism: Homo sapiens.

ZNF143 has a predicted functional interaction (classifier score) with ADNP (0.90), CHD8 (0.89), ELF2 (0.91), FEV (0.91), FOXQ1 (0.91), HIVEP1 (0.91), KLF16 (0.93), L3MBTL2 (0.92), LIN54 (0.91), NFYC (0.91), PRDM2 (0.89), THAP11 (0.90), ZBTB49 (0.89), ZFP57 (0.93), ZNF10 (0.93), ZNF14 (0.89), ZNF142 (0.89), ZNF169 (0.89), ZNF217 (0.89), ZNF331 (0.89), ZNF420 (0.91), ZNF438 (0.94), ZNF460 (0.89), ZNF486 (0.89), ZNF490 (0.89), ZNF519 (0.89), ZNF554 (0.89), ZNF584 (0.89), ZNF670 (0.89), ZNF76 (0.96), ZNF83 (0.93).